Organism: Amorphotheca resinae ATCC 22711. Proteins placed by automatic annotation (unreviewed entries).

Member: deoxyhypusine monooxygenase (EC 1.14.99.29). Genes: LIA1 (M430DRAFT_103708, A0A2T3B042)
  [eIF5A protein]-deoxyhypusine + AH2 + O2 = [eIF5A protein]-hypusine + A + H2O [RHEA:14101]

Pathway: eIF5A hypusination (protein modification) in Amorphotheca resinae ATCC 22711.
